# Prupe.5G064900 targets

Organism: Prunus persica
Source: PlantRegMap
Method: promoter motif matches that lie in conserved elements or pass the FunTFBS conservation filter

Targets with a functional binding site (FunTFBS) (23):
Prupe.1G054800 Prupe.1G226900 Prupe.1G529100 Prupe.2G027100 Prupe.2G135800 Prupe.2G242500 Prupe.3G060900 Prupe.3G135700 Prupe.4G147200 Prupe.5G058600 Prupe.5G155500 Prupe.5G178200 Prupe.6G012900 Prupe.6G017100 Prupe.6G096800 Prupe.6G120800 Prupe.6G299500 Prupe.6G320300 Prupe.6G330400 Prupe.6G330500 Prupe.7G127900 Prupe.8G113800 Prupe.8G126900

Targets with a motif in a conserved element (57):
Prupe.1G011500, Prupe.1G013900, Prupe.1G014000, Prupe.1G101800, Prupe.1G238200, Prupe.1G257000, Prupe.1G280500, Prupe.1G298200, Prupe.1G313200, Prupe.1G319300, Prupe.1G500400, Prupe.1G587400, Prupe.2G087600, Prupe.2G175800, Prupe.2G185700, Prupe.2G205500, Prupe.2G235800, Prupe.2G247600, Prupe.3G078300, Prupe.3G100300, Prupe.3G106900, Prupe.3G113100, Prupe.3G146300, Prupe.3G216500, Prupe.3G219100,
Prupe.3G228800, Prupe.3G296100, Prupe.3G307500, Prupe.4G044500, Prupe.4G088200, Prupe.4G105600, Prupe.4G186800, Prupe.4G271200, Prupe.4G278900, Prupe.5G103100, Prupe.5G162100, Prupe.5G192300, Prupe.5G195400, Prupe.5G215800, Prupe.6G101900, Prupe.6G186700, Prupe.6G267200, Prupe.6G274500, Prupe.6G319600, Prupe.6G350200, Prupe.6G354700, Prupe.7G091000, Prupe.7G156500, Prupe.7G202600, Prupe.7G237500,
Prupe.8G010400, Prupe.8G010500, Prupe.8G112900, Prupe.8G126600, Prupe.8G253300, Prupe.8G254300, Prupe.8G254700
